D-alanine biosynthesis in Thermincola carboxydiphila JR

Class: Amino-acid biosynthesis. Proteins placed by automatic annotation (unreviewed entries).

Sub-pathway: D-alanine from L-alanine
Step 1 of 1: alanine racemase (EC 5.1.1.1). Genes: TherJR_0657 (D5XBX9)
  L-alanine = D-alanine [RHEA:20249]
